Molybdopterin biosynthesis in Natrinema J7-2

Genome GCF_000281695.1 (Euryarchaeota); 11 of 12 orthologous groups present.

- ModA, ABC-type molybdate transport system, periplasmic component (COG0725): NJ7G_RS14495 (WP_014865221.1, 317 aa)
- ModC, ABC-type molybdate transport system, ATPase component (COG4148): NJ7G_RS14925 (WP_014865284.1, 260 aa)
- MoaA, GTP 3',8-cyclase MoaA (COG2896; EC 4.1.99.22): NJ7G_RS04655 (WP_014863386.1, 341 aa)
- MoaC, Molybdenum cofactor biosynthesis enzyme MoaC (COG0315; EC 4.6.1.17): NJ7G_RS06425 (WP_049888175.1, 168 aa)
- MoaE, Molybdopterin synthase catalytic subunit MoaE (COG0314; EC 2.8.1.12): NJ7G_RS11045 (WP_008455174.1, 279 aa)
- MoaD, Molybdopterin synthase sulfur carrier subunit MoaD (COG1977; EC 2.8.1.12): NJ7G_RS16725 (WP_008457318.1, 92 aa), NJ7G_RS17590 (WP_008457041.1, 93 aa)
- MobA, Molybdopterin-guanine dinucleotide biosynthesis protein A (COG0746; EC 2.7.7.77): NJ7G_RS15190 (WP_014865330.1, 210 aa)
- MobB, Molybdopterin-guanine dinucleotide biosynthesis adapter protein (COG1763): NJ7G_RS14500 (WP_014865222.1, 182 aa)
- ThiF, Molybdopterin biosynthesis adenylyltransferase (COG0476; EC 2.7.7.80): NJ7G_RS11500 (WP_014864682.1, 278 aa)
- MoeA, Molybdopterin Mo-transferase (COG0303; EC 2.10.1.1): NJ7G_RS10965 (WP_014864573.1, 440 aa), NJ7G_RS10975 (WP_014864575.1, 628 aa)
- MoaB, Molybdopterin adenylyltransferase MoaB/MogA (COG0521; EC 2.7.7.75): NJ7G_RS03055 (WP_014863087.1, 195 aa), NJ7G_RS11365 (WP_014864658.1, 187 aa)
Not found in this genome: ModB (COG4149)
